Fatty acid oxidation in Mesorhizobium loti NZP2037
Subsystem of AGORA2 Mesorhizobium loti NZP2037, a genome-scale metabolic model of Mesorhizobium loti NZP2037, version 2.01. It holds 9 reactions and 13 genes.
Reactions are grouped by the subsystem they have in other AGORA2 strains.

- Acetyl-CoA + Butanoyl-CoA <-> 3-Oxohexanoyl-CoA + CoA in the cytoplasm. acetyl-CoA C-acyltransferase (butanoyl-CoA) (r) (EC 2.3.1.16), encoded by A9174_RS30560 or A9174_RS27940 or A9174_RS33455 or A9174_RS30560 or A9174_RS06595 or A9174_RS33455 or A9174_RS05510. MetaNetX MNXR343.
- Acetyl-CoA + Hexanoyl-CoA (n-C6:0CoA) <-> 3-Oxooctanoyl-CoA + CoA in the cytoplasm. acetyl-CoA C-acyltransferase (hexanoyl-CoA) (r) (EC 2.3.1.16), encoded by A9174_RS33455 or A9174_RS27940 or A9174_RS30560. MetaNetX MNXR344.
- Acetyl-CoA + Octanoyl-CoA (n-C8:0CoA) <-> 3-Oxodecanoyl-CoA + CoA in the cytoplasm. acetyl-CoA C-acyltransferase (octanoyl-CoA) (r) (EC 2.3.1.16), encoded by A9174_RS33455 or A9174_RS27940 or A9174_RS30560. MetaNetX MNXR345.
- Acetyl-CoA + Decanoyl-CoA (n-C10:0CoA) <-> 3-Oxododecanoyl-CoA + CoA in the cytoplasm. acetyl-CoA C-acyltransferase (decanoyl-CoA) (r) (EC 2.3.1.16), encoded by A9174_RS30560 or A9174_RS27940 or A9174_RS33455. MetaNetX MNXR346.
- Acetyl-CoA + Dodecanoyl-CoA (n-C12:0CoA) <-> 3-Oxotetradecanoyl-CoA + CoA in the cytoplasm. acetyl-CoA C-acyltransferase (dodecanoyl-CoA) (r) (EC 2.3.1.16), encoded by A9174_RS33455 or A9174_RS27940 or A9174_RS30560. MetaNetX MNXR347.
- Acetyl-CoA + Tetradecanoyl-CoA (n-C14:0CoA) <-> 3-oxopalmitoyl-CoA(4-) + CoA in the cytoplasm. acetyl-CoA C-acyltransferase (tetradecanoyl-CoA) (r) (EC 2.3.1.16), encoded by A9174_RS33455 or A9174_RS30560 or A9174_RS27940. MetaNetX MNXR348.
- Acetyl-CoA + ATP + Bicarbonate -> ADP + H+ + Malonyl-CoA + phosphate in the cytoplasm. Acetyl Coenzyme A Carboxylase (EC 6.4.1.2), encoded by A9174_RS21490 or A9174_RS13620 or A9174_RS21490. Rhea 11311; KEGG R00742; MetaNetX MNXR95219.
- acyl carrier protein + Malonyl-CoA <-> CoA + Malonyl-[acyl-carrier protein] in the cytoplasm. Malonyl Coenzyme A-Acp Transacylase (EC 2.3.1.85), encoded by A9174_RS27020. MetaNetX MNXR35619.
- acyl carrier protein + Acetyl-CoA <-> Acetyl-ACP + CoA in the cytoplasm. Acetyl Coenzyme A Acp Transacylase (EC 2.3.1.38), encoded by (A9174_RS20415 or A9174_RS27005 or A9174_RS02660 or A9174_RS32815) and A9174_RS25315. MetaNetX MNXR35617.

Genes: A9174_RS30560, A9174_RS27940, A9174_RS33455, A9174_RS06595, A9174_RS05510, A9174_RS21490, A9174_RS13620, A9174_RS20415, A9174_RS27005, A9174_RS02660, A9174_RS32815, A9174_RS25315, A9174_RS27020